Prephenate biosynthesis in Rhodanobacter fulvus Jip2

Class: Metabolic intermediate biosynthesis. Proteins placed by automatic annotation (unreviewed entries).

Sub-pathway: prephenate from chorismate
Step 1 of 1: chorismate mutase (EC 5.4.99.5); prephenate dehydratase (EC 4.2.1.51). Genes: UU9_11210 (I4VNL7)
  chorismate = prephenate [RHEA:13897]
  prephenate + H(+) = 3-phenylpyruvate + CO2 + H2O [RHEA:21648]
